# Cell cycle organisation > mitosis and meiosis > chromatin condensation > condensin I complex

Organism: Oryza sativa ssp. indica
Source: MapMan bin assignment (PLAZA 5.0)

Cell cycle organisation > mitosis and meiosis > chromatin condensation > condensin I complex > component CAP-D2A (1):
OsR498G0714892200.01

Cell cycle organisation > mitosis and meiosis > chromatin condensation > condensin I complex > component CAP-G (1):
OsR498G0612025100.01

Cell cycle organisation > mitosis and meiosis > chromatin condensation > condensin I complex > component CAP-H (1):
- OsR498G0101172500.01

Identifier: 13.3.1.2
Parent bin: Cell cycle organisation > mitosis and meiosis > chromatin condensation
Child terms with annotated genes: Cell cycle organisation > mitosis and meiosis > chromatin condensation > condensin I complex > component CAP-D2A (1); Cell cycle organisation > mitosis and meiosis > chromatin condensation > condensin I complex > component CAP-G (1); Cell cycle organisation > mitosis and meiosis > chromatin condensation > condensin I complex > component CAP-H (1)
